EMBL GEMs Aeromonas molluscorum 848: Histidine metabolism
Organism: Aeromonas molluscorum 848
15 reactions and 14 genes.
The model file names no subsystems; reactions are grouped by the subsystem or pathway that their identifiers have in BiGG, VMH, KEGG or MetaCyc, so a group may be only a fragment of its pathway.

1. Allantoate amidinohydrolase  reversible, EC 3.5.3.4
   Allantoate + H2O <-> (-)-Ureidoglycolate + Urea  (cytosol)

2. Phosphoribosylpyrophosphate synthetase, EC 2.7.6.1
   ATP + Alpha-D-Ribose 5-phosphate <-> AMP + H+ + 5-Phospho-alpha-D-ribose 1-diphosphate  (cytosol)
   Genes: WP_005907893.1

3. ATP phosphoribosyltransferase, EC 2.4.2.17
   ATP + 5-Phospho-alpha-D-ribose 1-diphosphate -> Diphosphate + 1-(5-Phosphoribosyl)-ATP  (cytosol)
   Genes: WP_005909909.1

4. Phosphoribosyl-ATP pyrophosphatase, EC 3.6.1.31
   H2O + 1-(5-Phosphoribosyl)-ATP -> H+ + Diphosphate + 1-(5-Phosphoribosyl)-AMP  (cytosol)
   Genes: WP_040319374.1

5. Phosphoribosyl-AMP cyclohydrolase, EC 3.5.4.19
   H2O + 1-(5-Phosphoribosyl)-AMP -> 1-(5-Phosphoribosyl)-5-[(5-phosphoribosylamino)methylideneamino]imidazole-4-carboxamide  (cytosol)
   Genes: WP_040319374.1

6. 1-(5-phosphoribosyl)-5-[(5-phosphoribosylamino)methylideneamino)imidazole-4-carboxamide isomerase, EC 5.3.1.16
   1-(5-Phosphoribosyl)-5-[(5-phosphoribosylamino)methylideneamino]imidazole-4-carboxamide <-> 5-[(5-phospho-1-deoxyribulos-1-ylamino)methylideneamino]-1-(5-phosphoribosyl)imidazole-4-carboxamide  (cytosol)
   Genes: WP_005906651.1 or WP_040319375.1

7. Imidazole-glycerol-3-phosphate synthase, EC 4.1.3.-
   L-Glutamine + 5-[(5-phospho-1-deoxyribulos-1-ylamino)methylideneamino]-1-(5-phosphoribosyl)imidazole-4-carboxamide -> 5-Amino-1-(5-Phospho-D-ribosyl)imidazole-4-carboxamide + D-erythro-1-(Imidazol-4-yl)glycerol 3-phosphate + L-Glutamate + H+  (cytosol)
   Genes: WP_005908401.1 and WP_005908403.1

8. Imidazoleglycerol-phosphate dehydratase, EC 4.2.1.19
   D-erythro-1-(Imidazol-4-yl)glycerol 3-phosphate -> H2O + 3-(Imidazol-4-yl)-2-oxopropyl phosphate  (cytosol)
   Genes: WP_005914623.1

9. Histidinol-phosphate transaminase, EC 2.6.1.9
   L-Glutamate + 3-(Imidazol-4-yl)-2-oxopropyl phosphate -> 2-Oxoglutarate + L-Histidinol phosphate  (cytosol)

10. Histidinol-phosphatase, EC 3.1.3.15
   H2O + L-Histidinol phosphate -> L-Histidinol + Phosphate  (cytosol)
   Genes: WP_005914623.1

11. Histidinol dehydrogenase, EC 1.1.1.23
   H2O + L-Histidinol + 2 Nicotinamide adenine dinucleotide -> 3 H+ + L-Histidine + 2 Nicotinamide adenine dinucleotide - reduced  (cytosol)
   Genes: WP_005909911.1

12. Histidase r, EC 4.3.1.3
   L-Histidine -> Ammonium + Urocanate  (cytosol)
   Genes: WP_005892732.1 or WP_005893796.1

13. Urocanase, EC 4.2.1.49
   H2O + Urocanate -> 4-Imidazolone-5-propanoate  (cytosol)
   Genes: WP_005892736.1

14. Imidazolonepropionase, EC 3.5.2.7
   H2O + 4-Imidazolone-5-propanoate -> H+ + N-Formimidoyl-L-glutamate  (cytosol)
   Genes: WP_005892741.1

15. Formimidoylglutamase, EC 3.5.3.8
   H+ + H2O + N-Formimidoyl-L-glutamate -> L-Glutamate + Formamide  (cytosol)
   Genes: WP_040318845.1